# Cellular respiration > oxidative phosphorylation > NADH dehydrogenase complex > non-core modules > component NduFS6

Organism: Chlamydomonas reinhardtii
Source: MapMan bin assignment (PLAZA 5.0)

Genes assigned to this bin (1):
- CHLRE_03g178250v5 (uncharacterized protein)

Identifier: 2.4.1.4.5
Parent bin: Cellular respiration > oxidative phosphorylation > NADH dehydrogenase complex > non-core modules
